A KEGG organism pathway
Organism: Sphingopyxis macrogoltabida 203 (Prokaryotes > Bacteria > Alphaproteobacteria > Sphingopyxis)
Projected from a reference pathway through KEGG orthologs, so not all of it need apply to this organism.

Reaction sequence 1:
1) Propanoyl-CoA => (S)-Methylmalonyl-CoA. ATP + Propanoyl-CoA + HCO3- <=> ADP + Orthophosphate + (S)-Methylmalonyl-CoA (R01859, EC 6.4.1.3). Catalysed by propionyl-CoA carboxylase alpha subunit: LH19_08000; propionyl-CoA carboxylase beta subunit: LH19_07955; acetyl-CoA/propionyl-CoA/long-chain acyl-CoA carboxylase, biotin carboxylase, biotin carboxyl carrier protein: LH19_27150.
2) (S)-Methylmalonyl-CoA <=> (R)-Methylmalonyl-CoA. (R)-Methylmalonyl-CoA <=> (S)-Methylmalonyl-CoA (R02765, EC 5.1.99.1). Catalysed by methylmalonyl-CoA/ethylmalonyl-CoA epimerase: LH19_07965.
3) (R)-Methylmalonyl-CoA <=> Succinyl-CoA (R00833, EC 5.4.99.2). Catalysed by methylmalonyl-CoA mutase: LH19_07970.

Reaction sequence 2 (genes listed for only part of it):
1) L-Leucine <=> 4-Methyl-2-oxopentanoate. L-Leucine + 2-Oxoglutarate <=> 4-Methyl-2-oxopentanoate + L-Glutamate (R01090, EC 2.6.1.42). Catalysed by branched-chain amino acid aminotransferase: LH19_15810.
2) 4-Methyl-2-oxopentanoate + Enzyme N6-(lipoyl)lysine => [Dihydrolipoyllysine-residue (2-methylpropanoyl)transferase] S-(3-methylbutanoyl)dihydrolipoyllysine. 4-Methyl-2-oxopentanoate + Thiamin diphosphate <=> 3-Methyl-1-hydroxybutyl-ThPP + CO2 (R07601, EC 1.2.4.4). Catalysed by 2-oxoisovalerate dehydrogenase E1 component subunit alpha: LH19_09665; 2-oxoisovalerate dehydrogenase E1 component subunit beta: LH19_09660; 2-oxoisovalerate dehydrogenase E1 component: LH19_24970. Then: 3-Methyl-1-hydroxybutyl-ThPP + Enzyme N6-(lipoyl)lysine <=> [Dihydrolipoyllysine-residue (2-methylpropanoyl)transferase] S-(3-methylbutanoyl)dihydrolipoyllysine + Thiamin diphosphate (R07602, EC 1.2.4.4). Catalysed by 2-oxoisovalerate dehydrogenase E1 component subunit alpha: LH19_09665; 2-oxoisovalerate dehydrogenase E1 component subunit beta: LH19_09660; 2-oxoisovalerate dehydrogenase E1 component: LH19_24970.
3) [Dihydrolipoyllysine-residue (2-methylpropanoyl)transferase] S-(3-methylbutanoyl)dihydrolipoyllysine => 3-Methylbutanoyl-CoA + Enzyme N6-(dihydrolipoyl)lysine. 3-Methylbutanoyl-CoA + Enzyme N6-(dihydrolipoyl)lysine <=> CoA + [Dihydrolipoyllysine-residue (2-methylpropanoyl)transferase] S-(3-methylbutanoyl)dihydrolipoyllysine (R04097, EC 2.3.1.168). Catalysed by 2-oxoisovalerate dehydrogenase E2 component (dihydrolipoyl transacylase): LH19_09655.
4) Enzyme N6-(dihydrolipoyl)lysine => Enzyme N6-(lipoyl)lysine. Enzyme N6-(dihydrolipoyl)lysine + NAD+ <=> Enzyme N6-(lipoyl)lysine + NADH + H+ (R07618, EC 1.8.1.4). Catalysed by dihydrolipoyl dehydrogenase: LH19_08085, LH19_01395.
5) From the product of step 3: 3-Methylbutanoyl-CoA => 3-Methylcrotonyl-CoA. 3-Methylbutanoyl-CoA + FAD <=> 3-Methylcrotonyl-CoA + FADH2 (R04095, EC 1.3.8.4, 1.3.8.7). Catalysed by acyl-CoA dehydrogenase: LH19_21310, LH19_26395, LH19_08125, LH19_08245, LH19_26845, LH19_27345, LH19_27525, LH19_23170, LH19_00480, LH19_15750, LH19_24855, LH19_26235, LH19_08155, LH19_26465, LH19_03985, LH19_04010, LH19_23155, LH19_19385, LH19_02585; isovaleryl-CoA dehydrogenase: LH19_08665, LH19_27165.
6) 3-Methylcrotonyl-CoA => 3-Methylglutaconyl-CoA. ATP + 3-Methylcrotonyl-CoA + HCO3- <=> ADP + Orthophosphate + 3-Methylglutaconyl-CoA (R04138, EC 6.4.1.4). Catalysed by 3-methylcrotonyl-CoA carboxylase alpha subunit: LH19_08635; 3-methylcrotonyl-CoA carboxylase beta subunit: LH19_08645, LH19_27140.
7) 3-Methylglutaconyl-CoA <=> (S)-3-Hydroxy-3-methylglutaryl-CoA. Reaction R02085. No gene is listed for this step.
8) (S)-3-Hydroxy-3-methylglutaryl-CoA => Acetoacetate. (S)-3-Hydroxy-3-methylglutaryl-CoA <=> Acetyl-CoA + Acetoacetate (R01360, EC 4.1.3.4). Catalysed by hydroxymethylglutaryl-CoA lyase: LH19_13300.

Further reactions:
* L-Leucine <=> 4-Methyl-2-oxopentanoate. L-Leucine + H2O + NAD+ <=> 4-Methyl-2-oxopentanoate + Ammonia + NADH + H+ (R01088, EC 1.4.1.9). Catalysed by leucine dehydrogenase: LH19_13720, LH19_12770.
* 3-Methyl-2-oxobutanoic acid + Thiamin diphosphate => 2-Methyl-1-hydroxypropyl-ThPP. 3-Methyl-2-oxobutanoic acid + Thiamin diphosphate <=> 2-Methyl-1-hydroxypropyl-ThPP + CO2 (R07599, EC 1.2.4.4). Catalysed by 2-oxoisovalerate dehydrogenase E1 component subunit alpha: LH19_09665; 2-oxoisovalerate dehydrogenase E1 component subunit beta: LH19_09660; 2-oxoisovalerate dehydrogenase E1 component: LH19_24970.
* 2-Methyl-1-hydroxypropyl-ThPP + Enzyme N6-(lipoyl)lysine <=> [Dihydrolipoyllysine-residue (2-methylpropanoyl)transferase] S-(2-methylpropanoyl)dihydrolipoyllysine + Thiamin diphosphate (R07600, EC 1.2.4.4). Catalysed by 2-oxoisovalerate dehydrogenase E1 component subunit alpha: LH19_09665; 2-oxoisovalerate dehydrogenase E1 component subunit beta: LH19_09660; 2-oxoisovalerate dehydrogenase E1 component: LH19_24970.
* (S)-3-Methyl-2-oxopentanoic acid + Thiamin diphosphate => 2-Methyl-1-hydroxybutyl-ThPP. (S)-3-Methyl-2-oxopentanoic acid + Thiamin diphosphate <=> 2-Methyl-1-hydroxybutyl-ThPP + CO2 (R07603, EC 1.2.4.4). Catalysed by 2-oxoisovalerate dehydrogenase E1 component subunit alpha: LH19_09665; 2-oxoisovalerate dehydrogenase E1 component subunit beta: LH19_09660; 2-oxoisovalerate dehydrogenase E1 component: LH19_24970.
* Enzyme N6-(lipoyl)lysine + 2-Methyl-1-hydroxybutyl-ThPP => [Dihydrolipoyllysine-residue (2-methylpropanoyl)transferase] S-(2-methylbutanoyl)dihydrolipoyllysine + Thiamin diphosphate. 2-Methyl-1-hydroxybutyl-ThPP + Enzyme N6-(lipoyl)lysine <=> [Dihydrolipoyllysine-residue (2-methylpropanoyl)transferase] S-(2-methylbutanoyl)dihydrolipoyllysine + Thiamin diphosphate (R07604, EC 1.2.4.4). Catalysed by 2-oxoisovalerate dehydrogenase E1 component subunit alpha: LH19_09665; 2-oxoisovalerate dehydrogenase E1 component subunit beta: LH19_09660; 2-oxoisovalerate dehydrogenase E1 component: LH19_24970.
* [Dihydrolipoyllysine-residue (2-methylpropanoyl)transferase] S-(2-methylbutanoyl)dihydrolipoyllysine => (S)-2-Methylbutanoyl-CoA + Enzyme N6-(dihydrolipoyl)lysine. (S)-2-Methylbutanoyl-CoA + Enzyme N6-(dihydrolipoyl)lysine <=> CoA + [Dihydrolipoyllysine-residue (2-methylpropanoyl)transferase] S-(2-methylbutanoyl)dihydrolipoyllysine (R03174, EC 2.3.1.168). Catalysed by 2-oxoisovalerate dehydrogenase E2 component (dihydrolipoyl transacylase): LH19_09655.
* (S)-2-Methylbutanoyl-CoA => 2-Methylbut-2-enoyl-CoA. (S)-2-Methylbutanoyl-CoA + Acceptor <=> 2-Methylbut-2-enoyl-CoA + Reduced acceptor (R03172, EC 1.3.8.7). Catalysed by acyl-CoA dehydrogenase: LH19_21310, LH19_26395, LH19_08125, LH19_08245, LH19_26845, LH19_27345, LH19_27525, LH19_23170, LH19_00480, LH19_15750, LH19_24855, LH19_26235, LH19_08155, LH19_26465, LH19_03985, LH19_04010, LH19_23155, LH19_19385, LH19_02585.
* 2-Methylbut-2-enoyl-CoA => (2S,3S)-3-Hydroxy-2-methylbutanoyl-CoA. (2S,3S)-3-Hydroxy-2-methylbutanoyl-CoA <=> 2-Methylbut-2-enoyl-CoA + H2O (R04204, EC 4.2.1.17). Catalysed by enoyl-CoA hydratase: LH19_23225; 3-hydroxyacyl-CoA dehydrogenase / enoyl-CoA hydratase / 3-hydroxybutyryl-CoA epimerase: LH19_27275.
* (2S,3S)-3-Hydroxy-2-methylbutanoyl-CoA <=> 2-Methylacetoacetyl-CoA. (2S,3S)-3-Hydroxy-2-methylbutanoyl-CoA + NAD+ <=> 2-Methylacetoacetyl-CoA + NADH + H+ (R04203, EC 1.1.1.35). Catalysed by 3-hydroxyacyl-CoA dehydrogenase / enoyl-CoA hydratase / 3-hydroxybutyryl-CoA epimerase: LH19_27275.
* 2-Methylacetoacetyl-CoA => Propanoyl-CoA + Acetyl-CoA. Propanoyl-CoA + Acetyl-CoA <=> CoA + 2-Methylacetoacetyl-CoA (R00927, EC 2.3.1.16). Catalysed by acetyl-CoA acyltransferase: LH19_26995.
* Acetyl-CoA <=> Acetoacetyl-CoA. 2 Acetyl-CoA <=> CoA + Acetoacetyl-CoA (R00238, EC 2.3.1.16, 2.3.1.9). Catalysed by acetyl-CoA C-acetyltransferase: LH19_02590, LH19_03085, LH19_08140, LH19_27330, LH19_00485, LH19_01165, LH19_13250, LH19_13255, LH19_02310, LH19_02455, LH19_06805; acetyl-CoA acyltransferase: LH19_26995.
* Acetyl-CoA + Acetoacetyl-CoA => (S)-3-Hydroxy-3-methylglutaryl-CoA. (S)-3-Hydroxy-3-methylglutaryl-CoA + CoA <=> Acetyl-CoA + H2O + Acetoacetyl-CoA (R01978, EC 2.3.3.10). Catalysed by hydroxymethylglutaryl-CoA synthase: LH19_27325.
* [Dihydrolipoyllysine-residue (2-methylpropanoyl)transferase] S-(2-methylpropanoyl)dihydrolipoyllysine => 2-Methylpropanoyl-CoA + Enzyme N6-(dihydrolipoyl)lysine. 2-Methylpropanoyl-CoA + Enzyme N6-(dihydrolipoyl)lysine <=> CoA + [Dihydrolipoyllysine-residue (2-methylpropanoyl)transferase] S-(2-methylpropanoyl)dihydrolipoyllysine (R02662, EC 2.3.1.168). Catalysed by 2-oxoisovalerate dehydrogenase E2 component (dihydrolipoyl transacylase): LH19_09655.
* 2-Methylpropanoyl-CoA => 2-Methylprop-2-enoyl-CoA. 2-Methylpropanoyl-CoA + Acceptor <=> 2-Methylprop-2-enoyl-CoA + Reduced acceptor (R02661, EC 1.3.8.7). Catalysed by acyl-CoA dehydrogenase: LH19_21310, LH19_26395, LH19_08125, LH19_08245, LH19_26845, LH19_27345, LH19_27525, LH19_23170, LH19_00480, LH19_15750, LH19_24855, LH19_26235, LH19_08155, LH19_26465, LH19_03985, LH19_04010, LH19_23155, LH19_19385, LH19_02585.
* 2-Methylprop-2-enoyl-CoA => (S)-3-Hydroxyisobutyryl-CoA. 2-Methylprop-2-enoyl-CoA + H2O <=> (S)-3-Hydroxyisobutyryl-CoA (R04224, EC 4.2.1.17). Catalysed by enoyl-CoA hydratase: LH19_23225; 3-hydroxyacyl-CoA dehydrogenase / enoyl-CoA hydratase / 3-hydroxybutyryl-CoA epimerase: LH19_27275.
* (S)-3-Hydroxyisobutyrate <=> (S)-Methylmalonate semialdehyde. (S)-3-Hydroxyisobutyrate + NAD+ <=> (S)-Methylmalonate semialdehyde + NADH + H+ (R05066, EC 1.1.1.31). Catalysed by 3-hydroxyisobutyrate dehydrogenase: LH19_23215, LH19_01785, LH19_26900.
* (S)-Methylmalonate semialdehyde => Methylmalonate. (S)-Methylmalonate semialdehyde + NAD+ + H2O <=> Methylmalonate + NADH + H+ (R03869, EC 1.2.1.3). Catalysed by aldehyde dehydrogenase (NAD+): LH19_18800, LH19_12130, LH19_03040, LH19_26610, LH19_08300, LH19_08460, LH19_27255.
* 3-Methylcrotonyl-CoA <=> 3-Hydroxyisovaleryl-CoA. 3-Hydroxyisovaleryl-CoA <=> 3-Methylcrotonyl-CoA + H2O (R04137, EC 4.2.1.17). Catalysed by enoyl-CoA hydratase: LH19_23225; 3-hydroxyacyl-CoA dehydrogenase / enoyl-CoA hydratase / 3-hydroxybutyryl-CoA epimerase: LH19_27275.
* Acetoacetate <=> Acetoacetyl-CoA. Succinyl-CoA + Acetoacetate <=> Succinate + Acetoacetyl-CoA (R00410, EC 2.8.3.5). Catalysed by 3-oxoacid CoA-transferase subunit A: LH19_01960; 3-oxoacid CoA-transferase subunit B: LH19_01970.
* L-Valine <=> 3-Methyl-2-oxobutanoic acid. L-Valine + 2-Oxoglutarate <=> 3-Methyl-2-oxobutanoic acid + L-Glutamate (R01214, EC 2.6.1.42). Catalysed by branched-chain amino acid aminotransferase: LH19_15810.
* L-Valine <=> 3-Methyl-2-oxobutanoic acid. L-Valine + H2O + NAD+ <=> 3-Methyl-2-oxobutanoic acid + Ammonia + NADH + H+ (R01434, EC 1.4.1.9). Catalysed by leucine dehydrogenase: LH19_13720, LH19_12770.
* 2-Methyl-3-oxopropanoate => Propanoyl-CoA. 2-Methyl-3-oxopropanoate + CoA + NAD+ <=> Propanoyl-CoA + CO2 + NADH + H+ (R00922, EC 1.2.1.27). Catalysed by malonate-semialdehyde dehydrogenase (acetylating) / methylmalonate-semialdehyde dehydrogenase: LH19_23255.
* L-Isoleucine <=> (S)-3-Methyl-2-oxopentanoic acid. L-Isoleucine + 2-Oxoglutarate <=> (S)-3-Methyl-2-oxopentanoic acid + L-Glutamate (R02199, EC 2.6.1.42). Catalysed by branched-chain amino acid aminotransferase: LH19_15810.
* L-3-Aminoisobutanoate <=> (S)-Methylmalonate semialdehyde. L-Alanine + (S)-Methylmalonate semialdehyde <=> Pyruvate + L-3-Aminoisobutanoate (R04187, EC 2.6.1.18). Catalysed by beta-alanine--pyruvate transaminase: LH19_18345.

This pathway is Valine, leucine and isoleucine degradation - Sphingopyxis macrogoltabida 203.
KEGG pathway smaz00280
Class: Metabolism > Amino acid metabolism

Modules complete in this genome:
* Propanoyl-CoA metabolism, propanoyl-CoA => succinyl-CoA (M00741)
